# Aminoacyl-tRNA biosynthesis - Monosiga brevicollis
KEGG pathway mbr00970
Organism: Monosiga brevicollis (Eukaryotes > Protists > other Opisthokonta > Choanoflagellates)
Derived from the reference map by orthology, which does not show that the pathway is active here.
Class: Genetic Information Processing > Translation

[Reactions]
- L-Tyrosine => L-Tyrosyl-tRNA(Tyr). ATP + L-Tyrosine + tRNA(Tyr) <=> AMP + Diphosphate + L-Tyrosyl-tRNA(Tyr) (R02918, EC 6.1.1.1). Catalysed by tyrosyl-tRNA synthetase: MONBRDRAFT_14073, MONBRDRAFT_21005.
- L-Alanine => L-Alanyl-tRNA. ATP + L-Alanine + tRNA(Ala) <=> AMP + Diphosphate + L-Alanyl-tRNA (R03038, EC 6.1.1.7). Catalysed by alanyl-tRNA synthetase: MONBRDRAFT_14194.
- L-Arginine => L-Arginyl-tRNA(Arg). ATP + L-Arginine + tRNA(Arg) <=> AMP + Diphosphate + L-Arginyl-tRNA(Arg) (R03646, EC 6.1.1.19). Catalysed by arginyl-tRNA synthetase: MONBRDRAFT_22954, MONBRDRAFT_39368.
- L-Asparagine => L-Asparaginyl-tRNA(Asn). ATP + L-Asparagine + tRNA(Asn) <=> AMP + Diphosphate + L-Asparaginyl-tRNA(Asn) (R03648, EC 6.1.1.22). Catalysed by asparaginyl-tRNA synthetase: MONBRDRAFT_27602.
- L-Asparaginyl-tRNA(Asn) => L-Aspartyl-tRNA(Asn). L-Asparaginyl-tRNA(Asn) + L-Glutamate + Orthophosphate + ADP <=> L-Aspartyl-tRNA(Asn) + L-Glutamine + ATP + H2O (R04212, EC 6.3.5.6). Catalysed by aspartyl-tRNA(Asn)/glutamyl-tRNA(Gln) amidotransferase subunit A: MONBRDRAFT_25148; aspartyl-tRNA(Asn)/glutamyl-tRNA(Gln) amidotransferase subunit B: MONBRDRAFT_17321.
- L-Cysteine => L-Cysteinyl-tRNA(Cys). ATP + L-Cysteine + tRNA(Cys) <=> AMP + Diphosphate + L-Cysteinyl-tRNA(Cys) (R03650, EC 6.1.1.16). Catalysed by cysteinyl-tRNA synthetase: MONBRDRAFT_223, MONBRDRAFT_11758, MONBRDRAFT_37829.
- Glutaminyl-tRNA => L-Glutamyl-tRNA(Gln). Glutaminyl-tRNA + L-Glutamate + Orthophosphate + ADP <=> L-Glutamyl-tRNA(Gln) + L-Glutamine + ATP + H2O (R03905, EC 6.3.5.7). Catalysed by aspartyl-tRNA(Asn)/glutamyl-tRNA(Gln) amidotransferase subunit A: MONBRDRAFT_25148; aspartyl-tRNA(Asn)/glutamyl-tRNA(Gln) amidotransferase subunit B: MONBRDRAFT_17321.
- Glycine => Glycyl-tRNA(Gly). ATP + Glycine + tRNA(Gly) <=> AMP + Diphosphate + Glycyl-tRNA(Gly) (R03654, EC 6.1.1.14). Catalysed by glycyl-tRNA synthetase: MONBRDRAFT_37647.
- L-Histidine => L-Histidyl-tRNA(His). ATP + L-Histidine + tRNA(His) <=> AMP + Diphosphate + L-Histidyl-tRNA(His) (R03655, EC 6.1.1.21). Catalysed by histidyl-tRNA synthetase: MONBRDRAFT_37112.
- L-Isoleucine => L-Isoleucyl-tRNA(Ile). ATP + L-Isoleucine + tRNA(Ile) <=> AMP + Diphosphate + L-Isoleucyl-tRNA(Ile) (R03656, EC 6.1.1.5). Catalysed by isoleucyl-tRNA synthetase: MONBRDRAFT_19043.
- L-Leucine => L-Leucyl-tRNA. ATP + L-Leucine + tRNA(Leu) <=> AMP + Diphosphate + L-Leucyl-tRNA (R03657, EC 6.1.1.4). Catalysed by leucyl-tRNA synthetase: MONBRDRAFT_20503, MONBRDRAFT_6783.
- L-Lysine => L-Lysyl-tRNA. ATP + L-Lysine + tRNA(Lys) <=> AMP + Diphosphate + L-Lysyl-tRNA (R03658, EC 6.1.1.6). Catalysed by lysyl-tRNA synthetase, class II: MONBRDRAFT_14065, MONBRDRAFT_34359.
- L-Methionine => L-Methionyl-tRNA. ATP + L-Methionine + tRNA(Met) <=> AMP + Diphosphate + L-Methionyl-tRNA (R03659, EC 6.1.1.10). Catalysed by methionyl-tRNA synthetase: MONBRDRAFT_25711, MONBRDRAFT_15305.
- L-Phenylalanine => L-Phenylalanyl-tRNA(Phe). ATP + L-Phenylalanine + tRNA(Phe) <=> AMP + Diphosphate + L-Phenylalanyl-tRNA(Phe) (R03660, EC 6.1.1.20). Catalysed by phenylalanyl-tRNA synthetase alpha chain: MONBRDRAFT_34276, MONBRDRAFT_38184; phenylalanyl-tRNA synthetase beta chain: MONBRDRAFT_26444.
- L-Proline => L-Prolyl-tRNA(Pro). ATP + L-Proline + tRNA(Pro) <=> AMP + Diphosphate + L-Prolyl-tRNA(Pro) (R03661, EC 6.1.1.15). Catalysed by prolyl-tRNA synthetase: MONBRDRAFT_14603; bifunctional glutamyl/prolyl-tRNA synthetase: MONBRDRAFT_31356.
- L-Serine => L-Seryl-tRNA(Ser). ATP + L-Serine + tRNA(Ser) <=> AMP + Diphosphate + L-Seryl-tRNA(Ser) (R03662, EC 6.1.1.11). Catalysed by seryl-tRNA synthetase: MONBRDRAFT_37346, MONBRDRAFT_33996.
- L-Threonine => L-Threonyl-tRNA(Thr). ATP + L-Threonine + tRNA(Thr) <=> AMP + Diphosphate + L-Threonyl-tRNA(Thr) (R03663, EC 6.1.1.3). Catalysed by threonyl-tRNA synthetase: MONBRDRAFT_29593, MONBRDRAFT_16073.
- L-Tryptophan => L-Tryptophanyl-tRNA(Trp). ATP + L-Tryptophan + tRNA(Trp) <=> AMP + Diphosphate + L-Tryptophanyl-tRNA(Trp) (R03664, EC 6.1.1.2). Catalysed by tryptophanyl-tRNA synthetase: MONBRDRAFT_32505, MONBRDRAFT_25480.
- L-Valine => L-Valyl-tRNA(Val). ATP + L-Valine + tRNA(Val) <=> AMP + Diphosphate + L-Valyl-tRNA(Val) (R03665, EC 6.1.1.9). Catalysed by valyl-tRNA synthetase: MONBRDRAFT_22237, MONBRDRAFT_21619, MONBRDRAFT_21048.
- L-Aspartate => L-Aspartyl-tRNA(Asp). tRNA(Asp) + L-Aspartate + ATP <=> L-Aspartyl-tRNA(Asp) + Diphosphate + AMP (R05577, EC 6.1.1.12). Catalysed by aspartyl-tRNA synthetase: MONBRDRAFT_20001; aspartyl-tRNA synthetase: MONBRDRAFT_38870.
- L-Glutamate => L-Glutamyl-tRNA(Glu). tRNA(Glu) + L-Glutamate + ATP <=> L-Glutamyl-tRNA(Glu) + Diphosphate + AMP (R05578, EC 6.1.1.17). Catalysed by glutamyl-tRNA synthetase: MONBRDRAFT_17829; bifunctional glutamyl/prolyl-tRNA synthetase: MONBRDRAFT_31356.
- L-Serine => L-Seryl-tRNA(Sec). ATP + L-Serine + tRNA(Sec) <=> AMP + Diphosphate + L-Seryl-tRNA(Sec) (R08218, EC 6.1.1.11). Catalysed by seryl-tRNA synthetase: MONBRDRAFT_37346, MONBRDRAFT_33996.

[Compounds on the reference map, across all species]
L-Glutamate; Glycine; L-Alanine; L-Lysine; L-Aspartate; L-Arginine; L-Glutamine; L-Serine; L-Methionine; L-Tryptophan; L-Phenylalanine; L-Tyrosine; L-Cysteine; Tetrahydrofolate; L-Leucine; L-Histidine; L-Proline; L-Asparagine; L-Valine; L-Threonine; 10-Formyltetrahydrofolate; L-Isoleucine; L-Alanyl-tRNA; O-Phospho-L-serine; L-Lysyl-tRNA; L-Leucyl-tRNA; L-Arginyl-tRNA(Arg); Glutaminyl-tRNA; Glycyl-tRNA(Gly); L-Methionyl-tRNA; L-Seryl-tRNA(Ser); L-Valyl-tRNA(Val); L-Prolyl-tRNA(Pro); L-Tyrosyl-tRNA(Tyr); L-Aspartyl-tRNA(Asp); L-Glutamyl-tRNA(Glu); L-Histidyl-tRNA(His); L-Threonyl-tRNA(Thr); L-Cysteinyl-tRNA(Cys); L-Isoleucyl-tRNA(Ile); N-Formylmethionyl-tRNA; L-Asparaginyl-tRNA(Asn); L-Phenylalanyl-tRNA(Phe); L-Tryptophanyl-tRNA(Trp); L-Glutamyl-tRNA(Gln); L-Aspartyl-tRNA(Asn); L-Seryl-tRNA(Sec); L-Selenocysteinyl-tRNA(Sec); L-Pyrrolysine; O-Phosphoseryl-tRNA(Sec); O-Phosphoseryl-tRNA(Cys); L-Pyrrolysyl-tRNA(Pyl)

[Related pathways]
- Alanine, aspartate and glutamate metabolism; Glycine, serine and threonine metabolism; Cysteine and methionine metabolism; Valine, leucine and isoleucine biosynthesis; Lysine biosynthesis; Arginine and proline metabolism; Histidine metabolism; Tryptophan metabolism; Phenylalanine, tyrosine and tryptophan biosynthesis
